Organism: Lotus japonicus
Source: MapMan bin assignment (PLAZA 5.0)

Component (1):
Lj3g0006335

Component (2):
Lj5g0023323, Lj2g0025480

Component HOS15 (1):
Lj2g0012944

MapMan bin: Chromatin organisation > post-translational histone modification > histone deacetylation > HD1 histone deacetylase family > class-I histone deacetylase activities > HDA9-PWR deacetylation complex
Identifier: 12.3.2.1.1.1
Parent bin: Chromatin organisation > post-translational histone modification > histone deacetylation > HD1 histone deacetylase family > class-I histone deacetylase activities
Child terms with annotated genes: Chromatin organisation > post-translational histone modification > histone deacetylation > HD1 histone deacetylase family > class-I histone deacetylase activities > HDA9-PWR deacetylation complex > deacetylase component HDA9 (1); Chromatin organisation > post-translational histone modification > histone deacetylation > HD1 histone deacetylase family > class-I histone deacetylase activities > HDA9-PWR deacetylation complex > component PWR (2); Chromatin organisation > post-translational histone modification > histone deacetylation > HD1 histone deacetylase family > class-I histone deacetylase activities > HDA9-PWR deacetylation complex > component HOS15 (1)
